Lipoprotein biosynthesis (diacylglyceryl transfer) in Parapontixanthobacter aurantiacus

Class: Protein modification. Proteins placed by automatic annotation (unreviewed entries).

Member: phosphatidylglycerol--prolipoprotein diacylglyceryl transferase (EC 2.5.1.145). Genes: lgt (GRI38_11610, A0A844ZDR4)
  L-cysteinyl-[prolipoprotein] + a 1,2-diacyl-sn-glycero-3-phospho-(1'-sn-glycerol) = an S-1,2-diacyl-sn-glyceryl-L-cysteinyl-[prolipoprotein] + sn-glycerol 1-phosphate + H(+) [RHEA:56712]
